EMBL GEMs Sphingomonas mucosissima DSM 17494: Pyruvate metabolism
Organism: Sphingomonas mucosissima DSM 17494
9 reactions and 9 genes.
The model file names no subsystems; reactions are grouped by the subsystem or pathway that their identifiers have in BiGG, VMH, KEGG or MetaCyc, so a group may be only a fragment of its pathway.

1. Acetate kinase, EC 2.7.2.15
   Acetate + ATP <-> Acetyl phosphate + ADP  (cytosol)
   Genes: WP_088333961.1

2. Acetyl-CoA synthetase, EC 6.2.1.1
   Acetate + ATP + CoA -> Acetyl-CoA + AMP + Diphosphate  (cytosol)
   Genes: WP_088333502.1

3. Succinyl-CoA:acetate CoA transferase, EC 2.8.3.18
   Acetate + Succinyl-CoA <-> Acetyl-CoA + Succinate  (cytosol)
   Genes: WP_088334483.1

4. Aldose reductase (acetol)
   Acetol + H+ + NADPH -> (S)-Propane-1,2-diol + NADP+  (cytosol)

5. D-Lactaldehyde NAD+ oxidoreductase (glutathione-formylating)
   Reduced glutathione + D-Lactaldehyde + NAD+ <-> H+ + (R)-S-Lactoylglutathione + NADH  (cytosol)
   Genes: WP_088332268.1 or WP_088333278.1 or WP_088334891.1

6. D-lactate dehydrogenase, EC 1.1.1.28
   D-Lactate + NAD+ <-> H+ + NADH + Pyruvate  (cytosol)
   Genes: WP_088335051.1

7. Oxaloacetate decarboxylase, EC 4.1.1.3
   H+ + Oxaloacetate -> CO2 + Pyruvate  (cytosol)
   Genes: WP_088334501.1

8. Alcohol dehydrogenase  reverse rxn  acetaldehyde   ethanol, EC 1.1.1.71
   Acetaldehyde + H+ + NADH -> Ethanol + NAD+  (cytosol)
   Genes: WP_088333712.1

9. Alcohol dehydrogenase (ethanol), EC 1.1.1.71
   Ethanol + NAD+ <-> Acetaldehyde + H+ + NADH  (cytosol)
   Genes: WP_088333278.1 or WP_088333712.1